Organism: Marchantia polymorpha
Source: MapMan bin assignment (MapMan store resource 538)

Genes assigned to this bin (2):
- mapoly0003s0184
- mapoly0113s0032

MapMan bin: RNA processing > mRNA silencing > transacting siRNA pathway > endoribonuclease (DCL4)
Identifier: 16.5.1.3
Parent bin: RNA processing > mRNA silencing > transacting siRNA pathway
